Organism: Mycobacterium basiliense. Proteins placed by automatic annotation (unreviewed entries).

Member: glycine hydroxymethyltransferase (EC 2.1.2.1). Genes: glyA2 (MB901379_00139, A0A3S4FJI3), glyA1 (MB901379_03831, A0A447GII2)
  (6R)-5,10-methylene-5,6,7,8-tetrahydrofolate + glycine + H2O = (6S)-5,6,7,8-tetrahydrofolate + L-serine [RHEA:15481]
Member: methenyltetrahydrofolate cyclohydrolase (EC 3.5.4.9); methylenetetrahydrofolate dehydrogenase (NADP(+)) (EC 1.5.1.5). Genes: folD (MB901379_01038, A0A447GAI5)
  (6R)-5,10-methenyltetrahydrofolate + H2O = (6R)-10-formyltetrahydrofolate + H(+) [RHEA:23700]
  (6R)-5,10-methylene-5,6,7,8-tetrahydrofolate + NADP(+) = (6R)-5,10-methenyltetrahydrofolate + NADPH [RHEA:22812]

Pathway: tetrahydrofolate interconversion (one-carbon metabolism) in Mycobacterium basiliense.
